Peptidoglycan recycling in Gallibacterium genomosp. 2

Class: Cell wall biogenesis. Proteins placed by automatic annotation (unreviewed entries).

Member: anhydro-N-acetylmuramic acid kinase (EC 2.7.1.170). Genes: anmK (P375_06495, A0A0A2Y3F2)
  1,6-anhydro-N-acetyl-beta-muramate + ATP + H2O = N-acetyl-D-muramate 6-phosphate + ADP + H(+) [RHEA:24952]
Member: N-acetylmuramic acid 6-phosphate etherase (EC 4.2.1.126). Genes: murQ (P375_06490, A0A0A2XIN4)
  N-acetyl-D-muramate 6-phosphate + H2O = N-acetyl-D-glucosamine 6-phosphate + (R)-lactate [RHEA:26410]
Member: UDP-N-acetylmuramate L-alanyl-gamma-D-glutamyl-meso-2,6-diaminoheptanedioate ligase (EC 6.3.2.45). Genes: mpl (P375_03475, A0A0A2XM43)
  UDP-N-acetyl-alpha-D-muramate + L-alanyl-gamma-D-glutamyl-meso-2,6-diaminopimelate + ATP = UDP-N-acetyl-alpha-D-muramoyl-L-alanyl-gamma-D-glutamyl-meso-2,6-diaminopimelate + ADP + phosphate + H(+) [RHEA:29563]
Other members. Genes: nagZ (P375_09855, A0A0A2XIW9)
